Isoquinoline alkaloid biosynthesis in Companilactobacillus futsaii
Subsystem of Lactobacillus futsaii JCM 17355 (Tjmoutinho/Lactobacillus), a genome-scale metabolic model of Companilactobacillus futsaii. It holds 3 reactions and 1 gene.
The model file names no subsystems; reactions are grouped by the subsystem or pathway that their identifiers have in BiGG, VMH, KEGG or MetaCyc, so a group may be only a fragment of its pathway.

1. (S)-Tetrahydrocolumbamine:oxigen oxidoreductase, EC 1.3.3.8
   2 O2 + H+ + Isocorypalmine <-> 2 H2O2 + Columbamine  (cytosol)
   Genes: 1423818_._3_._peg_._526

2. tetrahydropalmatine:oxygen oxidoreductase, EC 1.3.3.8
   2 O2 + H+ + Tetrahydropalmatine <-> 2 H2O2 + Palmatine  (cytosol)
   Genes: 1423818_._3_._peg_._526

3. (S)-Tetrahydroberberine:oxigen oxidoreductase, EC 1.3.3.8
   2 O2 + H+ + (S)-Canadine <-> 2 H2O2 + Berberine  (cytosol)
   Genes: 1423818_._3_._peg_._526